Pathway: Epstein-Barr virus infection - Tachyglossus aculeatus (Australian echidna)
KEGG pathway tacu05169
Organism: Tachyglossus aculeatus (Australian echidna) (Eukaryotes > Animals > Mammals > Monotremata)
The steps and any description are KEGG's general ones. This genome's genes are matched to them by orthology.
Only part of this genome's gene assignments is listed here.
Class: Human Diseases > Infectious disease: viral

Epstein-Barr virus (EBV) is a gamma-herpes virus that widely infects human populations predominantly at an early age but remains mostly asymptomatic. EBV has been linked to a wide spectrum of human malignancies, including nasopharyngeal carcinoma and other hematologic cancers, like Hodgkin's lymphoma, Burkitt's lymphoma (BL), B-cell immunoblastic lymphoma in HIV patients, and posttransplant-associated lymphoproliferative diseases.  EBV has the unique ability to establish life-long latent infection in primary human B lymphocytes. During latent infection, EBV expresses a small subset of genes, including 6 nuclear antigens (EBNA-1, -2, -3A, -3B, -3C, and -LP), 3 latent membrane proteins (LMP-1, -2A, and -2B), 2 small noncoding RNAs (EBER-1 and 2). On the basis of these latent gene expression, three different latency patterns associated with the types of cancers are recognized.

## Interactions and regulation (reference wiring, genes placed by orthology)
  TLR2 activates MYD88.
  MYD88 activates IRAK4/IRAK1.
  IRAK4/IRAK1 activates TAB1/TAB2.
  The complex of TRAF6 + MAP3K7 + TAB1/TAB2 activates CHUK/IKBKB/IKBKG by phosphorylation.
  CHUK/IKBKB/IKBKG phosphorylates NFKBIB/NFKBIA/NFKBIE.
  NFKB1/RELA/119941757 [RELA] dissociates from NFKBIB/NFKBIA/NFKBIE.
  NFKB1/RELA/119941757 [RELA] induces expression of TNF and IL6.
  FAS activates FADD.
  FADD activates 119930999 [CASP8].
  119930999 [CASP8] activates CASP3 and BID.
  BID activates BAX/BAK1.
  EIF2AK2 activates FADD.
  TRAF3 activates the complex of TBK1 + IKBKE.
  The complex of TBK1 + IKBKE activates IRF7 and IRF3 by phosphorylation.
  IRF3 induces expression of 119947800 [IFNA]/119948164 [IFNA]/119948206 [IFNA] and 119949108 [IFNB].
  IRF7 induces expression of 119947800 [IFNA]/119948164 [IFNA]/119948206 [IFNA] and 119949108 [IFNB].
  APAF1 activates CASP9.
  CASP9 activates CASP3.
  119947800 [IFNA] group (119947800 [IFNA], 119948164 [IFNA], 119948206 [IFNA], 119949108 [IFNB]) activates IFNAR1/IFNAR2.
  IFNAR1/IFNAR2 activates JAK1 and TYK2.
  JAK1 activates the complex of STAT1 + STAT2 + IRF9.
  The complex of STAT1 + STAT2 + IRF9 induces expression of EIF2AK2, OAS1 and IRF7.
  TYK2 activates the complex of STAT1 + STAT2 + IRF9.
  The complex of TAP1/TAP2 + TAPBP binds the complex of PDIA3 + CALR/119940309 [CALR].
  The complex of SIN3A + SAP30L/SAP30 + CIRSR + NCOR2 + HDAC1/HDAC2 inhibits RBPJL/RBPJ.
  RBPJL/RBPJ induces expression of HES4/HES1, RUNX3 and MYC.
  USP7 activates TP53.
  TP53 induces expression of CDKN1A, GADD45A/GADD45B, BAX, BAK1, DDB2 and POLK.
  TRAF3/TRAF5 indirectly activates PIK3CB group (PIK3CB, PIK3CD, PIK3CA, PIK3R1, PIK3R2, 119939968 [PIK3R1_2_3]) and MAP3K14.
  MAP3K14 activates CHUK by phosphorylation.
  CHUK activates NFKB2 by phosphorylation.
  NFKB2 induces expression of ENTPD1 group (ENTPD1, ENTPD3, 119946567 [ENTPD1_3_8], 119946583 [ENTPD1_3_8]), CD40, CD44, ITGAL, CD58, ICAM1, TNFAIP3 and BCL2.
  PIK3CB group activates Phosphatidylinositol-3,4,5-trisphosphate.
  Phosphatidylinositol-3,4,5-trisphosphate activates AKT1/AKT3/AKT2.
  NFKB1/RELA/119941757 [RELA] induces expression of ENTPD1 group, CD40, CD44, ITGAL, CD58, ICAM1, TNFAIP3 and BCL2.
  MDM2 inhibits TP53 by ubiquitination.
  TRADD indirectly activates MAP3K14.
  TRADD activates the complex of TRAF6 + TAB1/TAB2 + MAP3K7 and the complex of TRAF2 + RIPK1.
  The complex of TRAF2 + RIPK1 activates MAP2K3/MAP2K6.
  MAP2K3/MAP2K6 activates MAPK13 group (MAPK13, MAPK14, MAPK11, MAPK12) by phosphorylation.
  MAPK13 group activates JUN by phosphorylation.
  JUN induces expression of ENTPD1 group, CD40, CD44, ITGAL, CD58, ICAM1, TNFAIP3 and BCL2.
  MAP3K7 activates CHUK/IKBKB/IKBKG and MAP2K4/MAP2K7 by phosphorylation.
  MAP2K4/MAP2K7 activates MAPK8/MAPK10/MAPK9 by phosphorylation.
  MAPK8/MAPK10/MAPK9 activates JUN by phosphorylation.
  NEDD4 inhibits LYN by ubiquitination.
  LYN activates PIK3CB group.
  PIK3CB group activates RAC1.
  JAK3 activates the complex of STAT1 + STAT3.
  SKP2 inhibits CDKN1B by ubiquitination.
  CDKN1B inhibits the complex of CDK6 + CCND1/CCND2/CCND3 and the complex of CDK2 + CCNA1 group (CCNA1, CCNA2, CCNE2, CCNE1).
  The complex of CDK2 + CCNA1 group phosphorylates RB1.
  RB1 dissociates from E2F1/E2F2/E2F3.
  The complex of CDK6 + CCND1/CCND2/CCND3 phosphorylates RB1.
  CDKN1A inhibits the complex of CDK6 + CCND1/CCND2/CCND3 and the complex of CDK2 + CCNA1 group.
  SKP2 activates RB1 by ubiquitination.
  119936578 [IGH]/119950161 [IGH] activates LYN.
  LYN activates the complex of BTK + BLNK.
  LYN indirectly activates LYN.
  The complex of BTK + BLNK activates PLCG2.
  PLCG2 activates D-myo-Inositol 1,4,5-trisphosphate.

## Genes
  PIK3CB (119925316): phosphatidylinositol-4,5-bisphosphate 3-kinase catalytic subunit alpha/beta/delta [K00922; EC 2.7.1.153]
  PIK3CD (119928657): phosphatidylinositol-4,5-bisphosphate 3-kinase catalytic subunit alpha/beta/delta [K00922; EC 2.7.1.153]
  PIK3CA (119950473): phosphatidylinositol-4,5-bisphosphate 3-kinase catalytic subunit alpha/beta/delta [K00922; EC 2.7.1.153]
  ENTPD1 (119925589): apyrase [K01510; EC 3.6.1.5]
  ENTPD3 (119939493): apyrase [K01510; EC 3.6.1.5]
  119946567: apyrase [K01510; EC 3.6.1.5]
  119946583: apyrase [K01510; EC 3.6.1.5]
  APAF1 (119936780): apoptotic protease-activating factor [K02084]
  CDK6 (119922872): cyclin-dependent kinase 6 [K02091; EC 2.7.11.22]
  BAX (119933361): apoptosis regulator BAX [K02159]
  BCL2 (119948810): apoptosis regulator Bcl-2 [K02161]
  CASP3 (119935767): caspase 3 [K02187; EC 3.4.22.56]
  CDK2 (119933180): cyclin-dependent kinase 2 [K02206; EC 2.7.11.22]
  FADD (119943567): FAS-associated death domain protein [K02373]
  NFKB1 (119947659): nuclear factor NF-kappa-B p105 subunit [K02580]
  NFKBIB (119945840): NF-kappa-B inhibitor beta [K02581]
  119939968: phosphoinositide-3-kinase regulatory subunit alpha/beta/delta [K02649]
  PIK3R1 (119944606): phosphoinositide-3-kinase regulatory subunit alpha/beta/delta [K02649]
  PIK3R2 (119950141): phosphoinositide-3-kinase regulatory subunit alpha/beta/delta [K02649]
  RIPK1 (119946665): receptor-interacting serine/threonine-protein kinase 1 [K02861; EC 2.7.11.1]
  PSMD2 (119926376): 26S proteasome regulatory subunit N1 [K03028]
  PSMD14 (119932283): 26S proteasome regulatory subunit N11 [K03030]
  PSMD8 (119945996): 26S proteasome regulatory subunit N12 [K03031]
  PSMD1 (119922569): 26S proteasome regulatory subunit N2 [K03032]
  PSMD3 (119934876): 26S proteasome regulatory subunit N3 [K03033]
  PSMD12 (119937744): 26S proteasome regulatory subunit N5 [K03035]
  PSMD11 (119934896): 26S proteasome regulatory subunit N6 [K03036]
  PSMD6 (119950198): 26S proteasome regulatory subunit N7 [K03037]
  PSMD7 (119934966): 26S proteasome regulatory subunit N8 [K03038]
  PSMD13 (119943371): 26S proteasome regulatory subunit N9 [K03039]
  PSMC2 (119921103): 26S proteasome regulatory subunit T1 [K03061]
  PSMC1 (119928346): 26S proteasome regulatory subunit T2 [K03062]
  PSMC4 (119945738): 26S proteasome regulatory subunit T3 [K03063]
  PSMC6 (119937001): 26S proteasome regulatory subunit T4 [K03064]
  119925243: 26S proteasome regulatory subunit T5 [K03065]
  PSMC3 (119943349): 26S proteasome regulatory subunit T5 [K03065]
  PSMC5 (119934423): 26S proteasome regulatory subunit T6 [K03066]
  TNF (119947339): tumor necrosis factor superfamily, member 2 [K03156]
  CD40 (119931742): tumor necrosis factor receptor superfamily member 5 [K03160]
  TRADD (119950423): tumor necrosis factor receptor type 1-associated DEATH domain protein [K03171]
  TRAF2 (119946463): TNF receptor-associated factor 2 [K03173; EC 2.3.2.27]
  TRAF3 (119945836): TNF receptor-associated factor 3 [K03174]
  TRAF6 (119943574): TNF receptor-associated factor 6 [K03175; EC 2.3.2.27]
  POLK (119944686): DNA polymerase kappa [K03511; EC 2.7.7.7]
  SKP2 (119925839): F-box and leucine-rich repeat protein 1 (S-phase kinase-associated protein 2) [K03875]
  MYC (119940161): Myc proto-oncogene protein [K04377]
  FAS (119925640): tumor necrosis factor receptor superfamily member 6 [K04390]
  RAC1 (119941935): Ras-related C3 botulinum toxin substrate 1 [K04392]
  119930999: caspase-8-like [K04398; EC 3.4.22.61]
  CASP9 (119928374): caspase 9 [K04399; EC 3.4.22.62]
  GADD45A (119933210): growth arrest and DNA-damage-inducible protein [K04402]
  GADD45B (119950384): growth arrest and DNA-damage-inducible protein [K04402]
  TAB1 (119936650): TAK1-binding protein 1 [K04403]
  TAB2 (119950003): TAK1-binding protein 2 [K04404]
  MAP3K7 (119940601): mitogen-activated protein kinase kinase kinase 7 [K04427; EC 2.7.11.25]
  MAP2K4 (119923470): mitogen-activated protein kinase kinase 4 [K04430; EC 2.7.12.2]
  MAP2K7 (119919784): mitogen-activated protein kinase kinase 7 [K04431; EC 2.7.12.2]
  MAP2K3 (119941951): mitogen-activated protein kinase kinase 3 [K04432; EC 2.7.12.2]
  MAP2K6 (119937668): mitogen-activated protein kinase kinase 6 [K04433; EC 2.7.12.2]
  MAPK8 (119925914): mitogen-activated protein kinase 8/9/10 (c-Jun N-terminal kinase) [K04440; EC 2.7.11.24]
  MAPK10 (119947643): mitogen-activated protein kinase 8/9/10 (c-Jun N-terminal kinase) [K04440; EC 2.7.11.24]
  MAPK9 (119949288): mitogen-activated protein kinase 8/9/10 (c-Jun N-terminal kinase) [K04440; EC 2.7.11.24]
  MAPK13 (119930896): p38 MAP kinase [K04441; EC 2.7.11.24]
  MAPK14 (119930897): p38 MAP kinase [K04441; EC 2.7.11.24]
  MAPK11 (119937134): p38 MAP kinase [K04441; EC 2.7.11.24]
  MAPK12 (119937152): p38 MAP kinase [K04441; EC 2.7.11.24]
  JUN (119933602): transcription factor AP-1 [K04448]
  TP53 (119946776): tumor protein p53 [K04451]
  AKT1 (119920101): RAC serine/threonine-protein kinase [K04456; EC 2.7.11.1]
  AKT3 (119940742): RAC serine/threonine-protein kinase [K04456; EC 2.7.11.1]
  AKT2 (119945990): RAC serine/threonine-protein kinase [K04456; EC 2.7.11.1]
  MAP3K14 (119934318): mitogen-activated protein kinase kinase kinase 14 [K04466; EC 2.7.11.25]
  CHUK (119938078): inhibitor of nuclear factor kappa-B kinase subunit alpha [K04467; EC 2.7.11.10]
  NFKB2 (119938012): nuclear factor of kappa light polypeptide gene enhancer in B-cells 2 [K04469]
  CCND1 (119943621): G1/S-specific cyclin-D1 [K04503]
  STAT3 (119934013): signal transducer and activator of transcription 3 [K04692]
  IRF9 (119920965): interferon regulatory factor 9 [K04693]
  BID (119921169): BH3 interacting domain death agonist [K04726]
  MYD88 (119936248): myeloid differentiation primary response protein MyD88 [K04729]
  IRAK1 (119929556): interleukin-1 receptor-associated kinase 1 [K04730; EC 2.7.11.1]
  IRAK4 (119949964): interleukin-1 receptor-associated kinase 4 [K04733; EC 2.7.11.1]
  NFKBIA (119936543): NF-kappa-B inhibitor alpha [K04734]
  119941757: transcription factor p65 [K04735]
  RELA (119943910): transcription factor p65 [K04735]
  IFNAR1 (119945205): interferon receptor 1 [K05130]
  IFNAR2 (119945174): interferon receptor 2 [K05131]
  IL6 (119922828): interleukin 6 [K05405]
  TBK1 (119936975): TANK-binding kinase 1 [K05410; EC 2.7.11.10]
  IRF3 (119933288): interferon regulatory factor 3 [K05411]
  119947800: interferon alpha-2-like [K05414]
  119948164: interferon alpha-13-like [K05414]
  119948206: interferon alpha-2-like [K05414]
  119949108: interferon beta [K05415]
  TAP1 (119922275): ATP-binding cassette, subfamily B (MDR/TAP), member 2 [K05653; EC 7.4.2.14]
  TAP2 (119922257): ATP-binding cassette, subfamily B (MDR/TAP), member 3 [K05654; EC 7.4.2.14]
  ITGAL (119942545): integrin alpha L [K05718]
  LYN (119945472): tyrosine-protein kinase Lyn [K05854; EC 2.7.10.2]
  PLCG2 (119934772): phosphatidylinositol phospholipase C, gamma-2 [K05859; EC 3.1.4.11]
  NFKBIE (119940643): NF-kappa-B inhibitor epsilon [K05872]
  RBPJL (119931673): recombining binding protein suppressor of hairless [K06053]
  RBPJ (119933159): recombining binding protein suppressor of hairless [K06053]
  HES4 (119928542): hairy and enhancer of split 1 [K06054]
  HES1 (119930612): hairy and enhancer of split 1 [K06054]
  SNW1 (119942030): SNW domain-containing protein 1 [K06063]
  NCOR2 (119941898): nuclear receptor co-repressor 2 [K06065]
  CIRSR (119932407): CBF1 interacting corepressor [K06066]
  HDAC1 (119938257): histone deacetylase 1/2 [K06067; EC 3.5.1.98]
  HDAC2 (119945701): histone deacetylase 1/2 [K06067; EC 3.5.1.98]
  CD44 (119943306): CD44 antigen [K06256]
  CD3D (119935108): T-cell surface glycoprotein CD3 delta chain [K06450]
  CD3E (119934657): T-cell surface glycoprotein CD3 epsilon chain [K06451]
  CD3G (119934964): T-cell surface glycoprotein CD3 gamma chain [K06452]
  CD247 (119938215): CD3Z antigen, zeta polypeptide [K06453]
  CD19 (119942788): B-lymphocyte antigen CD19 [K06465]
  ICAM1 (119949687): intercellular adhesion molecule 1 [K06490]
  CD58 (119938140): CD58 antigen [K06492]
  RB1 (119941216): retinoblastoma-associated protein [K06618]
  E2F3 (119949541): transcription factor E2F3 [K06620]
  CDKN1B (119935118): cyclin-dependent kinase inhibitor 1B [K06624]
  CDKN1A (119930620): cyclin-dependent kinase inhibitor 1A [K06625]
  CCNE2 (119926678): G1/S-specific cyclin-E1 [K06626]
  CCNE1 (119935135): G1/S-specific cyclin-E1 [K06626]
  CCNA1 (119941223): cyclin-A [K06627]
  CCNA2 (119947688): cyclin-A [K06627]
  MDM2 (119936774): E3 ubiquitin-protein ligase Mdm2 [K06643; EC 2.3.2.27]
  ADRM1 (119931310): 26S proteasome regulatory subunit N13 [K06691]
  119922250: LOW QUALITY PROTEIN: DLA class II histocompatibility antigen, DR-1 beta chain-like [K06752]
  119922251: H-2 class II histocompatibility antigen, E-S beta chain isoform X1 [K06752]
  119936578: immunoglobulin gamma-1 heavy chain-like [K06856]
  119950161: uncharacterized protein LOC119950161 [K06856]
  IKBKB (119928394): inhibitor of nuclear factor kappa-B kinase subunit beta [K07209; EC 2.7.11.10]
  IKBKG (119930088): inhibitor of nuclear factor kappa-B kinase subunit gamma [K07210]
  IKBKE (119930735): inhibitor of nuclear factor kappa-B kinase subunit epsilon [K07211; EC 2.7.11.10]
  BTK (119929721): Bruton agammaglobulinemia tyrosine kinase [K07370; EC 2.7.10.2]
  BLNK (119925873): B-cell linker protein [K07371]
  B2M (119931833): beta-2-microglobulin [K08055]
  PDIA3 (119931775): protein disulfide-isomerase A3 [K08056; EC 5.3.4.1]
  119940309: calreticulin [K08057]
  CALR (119949383): calreticulin [K08057]
  TAPBP (119922271): TAP binding protein (tapasin) [K08058]
  RUNX3 (119938567): runt-related transcription factor 3 [K09279]
  E2F2 (119938753): transcription factor E2F2 [K09389]
  IRF7 (119943702): interferon regulatory factor 7 [K09447]
  TRAF5 (119941025): TNF receptor-associated factor 5 [K09849]
  DDB2 (119943269): DNA damage-binding protein 2 [K10140]
  CCND2 (119946540): G1/S-specific cyclin-D2 [K10151]
  CCND3 (119930848): G1/S-specific cyclin-D3 [K10152]
  TLR2 (119935856): toll-like receptor 2 [K10159]
  NEDD4 (119931490): E3 ubiquitin-protein ligase NEDD4 [K10591; EC 2.3.2.26]
  119921075: T cell receptor alpha chain V region [K10784]
  SEM1 (119950382): 26 proteasome complex subunit DSS1 [K10881]
  JAK1 (119933728): Janus kinase 1 [K11217; EC 2.7.10.2]
  JAK3 (119950342): Janus kinase 3 [K11218; EC 2.7.10.2]
  TYK2 (119949258): non-receptor tyrosine-protein kinase TYK2 [K11219; EC 2.7.10.2]
  STAT1 (119930545): signal transducer and activator of transcription 1 [K11220]
  STAT2 (119933186): signal transducer and activator of transcription 2 [K11221]
  SIN3A (119945856): paired amphipathic helix protein Sin3a [K11644]
  USP7 (119941800): ubiquitin carboxyl-terminal hydrolase 7 [K11838; EC 3.4.19.12]
  TNFAIP3 (119946603): tumor necrosis factor, alpha-induced protein 3 [K11859; EC 3.4.19.12]
  RIGI (119947815): ATP-dependent RNA helicase DDX58 [K12646; EC 5.6.2.6]
  BAK1 (119930601): Bcl-2 homologous antagonist/killer [K14021]
  OAS1 (119942826): 2'-5'-oligoadenylate synthetase [K14216; EC 2.7.7.84]
  EIF2AK2 (119950319): eukaryotic translation initiation factor 2-alpha kinase 2 [K16195; EC 2.7.11.1]
  BCL2L11 (119944659): Bcl-2-like protein 11 [K16341]
  E2F1 (119937605): transcription factor E2F1 [K17454]
  SAP30L (119919910): histone deacetylase complex subunit SAP30 [K19202]
  SAP30 (119935638): histone deacetylase complex subunit SAP30 [K19202]
  TAPBPL (119946480): tapasin-related protein [K28445]
